Glutathione metabolism in Streptomyces lincolnensis

Class: Sulfur metabolism. Proteins placed by automatic annotation (unreviewed entries).

Member: glutathione gamma-glutamate hydrolase (EC 3.4.19.13); gamma-glutamyltransferase (EC 2.3.2.2). Genes: SLINC_6805 (A0A1B1MKA4)
  glutathione + H2O = L-cysteinylglycine + L-glutamate [RHEA:28807]
  an S-substituted glutathione + H2O = an S-substituted L-cysteinylglycine + L-glutamate [RHEA:59468]
  an N-terminal (5-L-glutamyl)-[peptide] + an alpha-amino acid = 5-L-glutamyl amino acid + an N-terminal L-alpha-aminoacyl-[peptide] [RHEA:23904]
